Protein modification > glycosylation > O-linked glycosylation > hydroxyproline O-linked glycosylation
Beta vulgaris, MapMan bin assignment (PLAZA 5.0)

Identifier: 18.1.2.1
Parent bin: Protein modification > glycosylation > O-linked glycosylation
Child terms with annotated genes: Protein modification > glycosylation > O-linked glycosylation > hydroxyproline O-linked glycosylation > hydroxyproline-O-arabinosyltransferase (HPAT) (4); Protein modification > glycosylation > O-linked glycosylation > hydroxyproline O-linked glycosylation > hydroxyproline-O-galactosyltransferase (HPGT) (3); Protein modification > glycosylation > O-linked glycosylation > hydroxyproline O-linked glycosylation > arabinosyltransferase (XEG113) (1); Protein modification > glycosylation > O-linked glycosylation > hydroxyproline O-linked glycosylation > arabinosyltransferase (RRA) (2); Protein modification > glycosylation > O-linked glycosylation > hydroxyproline O-linked glycosylation > hydroxyproline-O-galactosyltransferase (GALT) (2)

Protein modification > glycosylation > O-linked glycosylation > hydroxyproline O-linked glycosylation > hydroxyproline-O-arabinosyltransferase (HPAT) (4):
EL10Ac2g02795, EL10Ac2g04158, EL10Ac4g10142, EL10Ac4g10143

Protein modification > glycosylation > O-linked glycosylation > hydroxyproline O-linked glycosylation > hydroxyproline-O-galactosyltransferase (HPGT) (3):
EL10Ac2g04184, EL10Ac3g05362, EL10Ac5g12868

Protein modification > glycosylation > O-linked glycosylation > hydroxyproline O-linked glycosylation > arabinosyltransferase (XEG113) (1):
EL10Ac5g12587

Protein modification > glycosylation > O-linked glycosylation > hydroxyproline O-linked glycosylation > arabinosyltransferase (RRA) (2):
EL10Ac2g03493, EL10Ac3g05175

Protein modification > glycosylation > O-linked glycosylation > hydroxyproline O-linked glycosylation > hydroxyproline-O-galactosyltransferase (GALT) (2):
EL10Ac6g13120, EL10Ac5g10892
